RNA processing > pre-mRNA splicing > intron-lariat-RNA degrading > intron-lariat-RNA degrading enzyme (DBR1)
Olea europaea, MapMan bin assignment (PLAZA 5.0)

Identifier: 16.2.8.1
Parent bin: RNA processing > pre-mRNA splicing > intron-lariat-RNA degrading

Genes assigned to this bin (1):
- Oeu016078.1
